Organism: Brassica rapa
Source: MapMan bin assignment (PLAZA 5.0)

Cyclin component (3):
BraA02t08844Z, BraA09t36174Z, BraA06t26664Z

Component (4):
BraA07t30985Z, BraA07t31504Z, BraA08t34990Z, BraA09t41381Z

Scaffolding component TFB3 (2):
BraA03t15075Z, BraA08t33867Z

MapMan bin: RNA biosynthesis > RNA polymerase II-dependent transcription > transcription initiation > TFIIh basal transcription factor complex > CAK kinase module
Identifier: 15.3.3.5.2
Parent bin: RNA biosynthesis > RNA polymerase II-dependent transcription > transcription initiation > TFIIh basal transcription factor complex
Child terms with annotated genes: RNA biosynthesis > RNA polymerase II-dependent transcription > transcription initiation > TFIIh basal transcription factor complex > CAK kinase module > cyclin component (3); RNA biosynthesis > RNA polymerase II-dependent transcription > transcription initiation > TFIIh basal transcription factor complex > CAK kinase module > cyclin-dependent kinase component (4); RNA biosynthesis > RNA polymerase II-dependent transcription > transcription initiation > TFIIh basal transcription factor complex > CAK kinase module > scaffolding component TFB3 (2)
